# Various types of N-glycan biosynthesis - Delphinus delphis (saddleback dolphin)
KEGG pathway ddp00513
Organism: Delphinus delphis (saddleback dolphin) (Eukaryotes > Animals > Mammals > Artiodactyla)
Projected from a reference pathway through KEGG orthologs, so not all of it need apply to this organism.
Class: Metabolism > Glycan biosynthesis and metabolism

[Reactions]
(Glc)3 (GlcNAc)2 (Man)9 (PP-Dol)1 + Protein asparagine => Dolichyl diphosphate + (Glc)3 (GlcNAc)2 (Man)9 (Asn)1. Protein asparagine + G00008 <=> Dolichyl diphosphate + G00009 (R05976, EC 2.4.99.18). Catalysed by dolichyl-diphosphooligosaccharide---protein glycosyltransferase subunit 4: 132432334, OST4 (132435057); dolichyl-diphosphooligosaccharide---protein glycosyltransferase: STT3A (132429429), STT3B (132432127); dolichyl-diphosphooligosaccharide---protein glycosyltransferase subunit 1 (ribophorin I): RPN1 (132432563); dolichyl-diphosphooligosaccharide---protein glycosyltransferase subunit 2 (ribophorin II): RPN2 (132437569); dolichyl-diphosphooligosaccharide---protein glycosyltransferase subunit DAD1/OST2: DAD1 (132420434); dolichyl-diphosphooligosaccharide---protein glycosyltransferase subunit DDOST/WBP1: DDOST (132428011); dolichyl-diphosphooligosaccharide---protein glycosyltransferase subunit MAGT1/TUSC3: TUSC3 (132417735), MAGT1 (132418431); oligosaccharyltransferase complex subunit OSTC: OSTC (132426101); transmembrane protein 258: TMEM258 (132429972); dolichyl-diphosphooligosaccharide--protein glycosyltransferase subunit KCP2: KRTCAP2 (132422902).
(GlcNAc)2 (Man)9 (Asn)1 => (GlcNAc)2 (Man)8 (Asn)1. H2O + G00011 <=> D-Mannose + G10694 (R06722, EC 3.2.1.209). Catalysed by endoplasmic reticulum Man9GlcNAc2 1,2-alpha-mannosidase: MAN1B1 (132426902).
(GlcNAc)2 (Man)8 (Asn)1 => (GlcNAc)2 (Man)5 (Asn)1. G10694 + 3 H2O <=> G00012 + 3 D-Mannose (R12479, EC 3.2.1.113). Catalysed by mannosyl-oligosaccharide alpha-1,2-mannosidase: MAN1C1 (132428594), MAN1A2 (132435799), MAN1A1 (132436951).
(GlcNAc)2 (Man)5 (Asn)1 => (GlcNAc)3 (Man)5 (Asn)1. UDP-N-acetyl-D-glucosamine + G00012 <=> UDP + G00013 (R05983, EC 2.4.1.101). Catalysed by alpha-1,3-mannosyl-glycoprotein beta-1,2-N-acetylglucosaminyltransferase: MGAT1 (132422963).
(GlcNAc)3 (Man)5 (Asn)1 => (GlcNAc)3 (Man)3 (Asn)1. G00013 + 2 H2O <=> G00014 + 2 alpha-D-Mannose (R05984, EC 3.2.1.114). Catalysed by alpha-mannosidase II: MAN2A2 (132420712), MAN2A1 (132423378).
(GlcNAc)3 (Man)3 (Asn)1 => (GlcNAc)4 (Man)3 (Asn)1. UDP-N-acetyl-D-glucosamine + G00014 <=> UDP + G00015 (R05985, EC 2.4.1.143). Catalysed by alpha-1,6-mannosyl-glycoprotein beta-1,2-N-acetylglucosaminyltransferase: MGAT2 (132420302).
(GlcNAc)4 (Man)3 (Asn)1 => Core fucose. GDP-L-fucose + G00015 <=> GDP + Core fucose (R05988, EC 2.4.1.68). Catalysed by glycoprotein 6-alpha-L-fucosyltransferase: FUT8 (132420193).
Core fucose => (Gal)2 (GlcNAc)4 (LFuc)1 (Man)3 (Asn)1. 2 UDP-D-galactose + Core fucose <=> 2 UDP + G00017 (R05989, EC 2.4.1.38). Catalysed by beta-1,4-galactosyltransferase 1: B4GALT1 (132427433); beta-1,4-galactosyltransferase 2: B4GALT2 (132431309); beta-1,4-galactosyltransferase 3: B4GALT3 (132438691).
(GlcNAc)3 (Man)3 (Asn)1 => (GlcNAc)3 (LFuc)1 (Man)3 (Asn)1. GDP-L-fucose + G00014 <=> GDP + G10770 (R09319, EC 2.4.1.68). Catalysed by glycoprotein 6-alpha-L-fucosyltransferase: FUT8.
(Gal)1 (GlcNAc)3 (LFuc)1 (Man)3 (Asn)1 => (Gal)1 (GlcNAc)2 (LFuc)1 (Man)3 (Asn)1. G13057 + H2O <=> N-Acetyl-D-glucosamine + G13058 (R09323, EC 3.2.1.52). Catalysed by hexosaminidase: HEXD (132414628).
UDP-N-acetyl-D-glucosamine + N-Acetyl-D-glucosaminyldiphosphodolichol <=> UDP + N,N'-Chitobiosyldiphosphodolichol (R05970, EC 2.4.1.141). Catalysed by beta-1,4-N-acetylglucosaminyltransferase: ALG13 (132418098); beta-1,4-N-acetylglucosaminyltransferase: ALG14 (132434266).
GDP-D-mannose + N,N'-Chitobiosyldiphosphodolichol <=> GDP + G00003 (R05972, EC 2.4.1.142). Catalysed by beta-1,4-mannosyltransferase: ALG1 (132437988).
GDP-D-mannose + G00003 <=> GDP + G00004 (R05973, EC 2.4.1.132). Catalysed by alpha-1,3/alpha-1,6-mannosyltransferase: ALG2 (132427213).
UDP-N-acetyl-D-glucosamine + G00015 <=> UDP + G00020 (R05987, EC 2.4.1.145). Catalysed by alpha-1,3-mannosylglycoprotein beta-1,4-N-acetylglucosaminyltransferase A/B: MGAT4B (132422994), MGAT4A (132435204).
G00005 + GDP-D-mannose <=> G10526 + GDP (R06127, EC 2.4.1.131). Catalysed by alpha-1,2-mannosyltransferase: ALG11 (132413862).
G10526 + GDP-D-mannose <=> G00006 + GDP (R06128, EC 2.4.1.131). Catalysed by alpha-1,2-mannosyltransferase: ALG11.
GDP-D-mannose + G00004 <=> GDP + G00005 (R06238, EC 2.4.1.257). Catalysed by alpha-1,3/alpha-1,6-mannosyltransferase: ALG2.
Dolichyl phosphate D-mannose + G00006 <=> Dolichyl phosphate + G10595 (R06258, EC 2.4.1.258). Catalysed by alpha-1,3-mannosyltransferase: ALG3 (132424879).
Dolichyl phosphate D-mannose + G10596 <=> Dolichyl phosphate + G10597 (R06260, EC 2.4.1.260). Catalysed by alpha-1,6-mannosyltransferase: ALG12 (132434163).
Dolichyl phosphate D-mannose + G10597 <=> Dolichyl phosphate + G00007 (R06261, EC 2.4.1.261). Catalysed by alpha-1,2-mannosyltransferase: ALG9 (132429540).

[Interactions and regulation (reference wiring, genes placed by orthology)]
MAN1B1 is linked to MAN1C1/MAN1A2/MAN1A1 (relation type not given).
MAN1C1/MAN1A2/MAN1A1 is linked to MGAT1 (relation type not given).
MGAT1 is linked to MAN2A2/MAN2A1 (relation type not given).
MAN2A2/MAN2A1 is linked to MGAT2 (relation type not given).

[Other genes on the map]
ST3GAL3 (132431274): (RefSeq) CMP-N-acetylneuraminate-beta-1,4-galactoside alpha-2,3-sialyltransferase isoform X1 [K00781; EC 2.4.3.6]
B4GALNT3 (132434374): (RefSeq) beta-1,4-N-acetylgalactosaminyltransferase 3 isoform X1 [K09656; EC 2.4.1.244]
B4GALNT4 (132430210): (RefSeq) N-acetyl-beta-glucosaminyl-glycoprotein 4-beta-N-acetylgalactosaminyltransferase 1 isoform X1 [K09657; EC 2.4.1.244]
CHST8 (132417075): carbohydrate 4-sulfotransferase 8 [K09672; EC 2.8.2.-]
CHST9 (132436202): carbohydrate 4-sulfotransferase 9 [K09673; EC 2.8.2.-]
HEXA (132420848): (RefSeq) beta-hexosaminidase subunit alpha isoform X1 [K12373; EC 3.2.1.52]
HEXB (132423499): (RefSeq) beta-hexosaminidase subunit beta isoform X1 [K12373; EC 3.2.1.52]
MGAT4C (132433265): (RefSeq) alpha-1,3-mannosyl-glycoprotein 4-beta-N-acetylglucosaminyltransferase C [K13748; EC 2.4.1.201, 2.4.1.145]

[Modules complete in this genome]
N-glycosylation by oligosaccharyltransferase (M00072)
